# Carbohydrate metabolism > sucrose metabolism > degradation

Organism: Utricularia gibba
Source: MapMan bin assignment (PLAZA 5.0)

Carbohydrate metabolism > sucrose metabolism > degradation > invertase activities (8):
unitig_0.g2505, unitig_21.g20806, unitig_26.g9254, unitig_32.g11216, unitig_32.g11220, unitig_749.g13893, unitig_8.g3662, unitig_8.g4972

Carbohydrate metabolism > sucrose metabolism > degradation > sucrose synthase (5):
unitig_0.g1170, unitig_26.g9117, unitig_27.g24779, unitig_748.g7252, unitig_749.g14186

Carbohydrate metabolism > sucrose metabolism > degradation > hexokinase (3):
unitig_62.g23763, unitig_8.g3277, unitig_85.g27196

Carbohydrate metabolism > sucrose metabolism > degradation > fructose kinase (6):
unitig_60.g25537, unitig_18.g30051, unitig_0.g481, unitig_0.g2396, unitig_578.g16258, unitig_8.g4807

Identifier: 3.1.4
Parent bin: Carbohydrate metabolism > sucrose metabolism
Child terms with annotated genes: Carbohydrate metabolism > sucrose metabolism > degradation > invertase activities (8); Carbohydrate metabolism > sucrose metabolism > degradation > sucrose synthase (5); Carbohydrate metabolism > sucrose metabolism > degradation > hexokinase (3); Carbohydrate metabolism > sucrose metabolism > degradation > fructose kinase (6)
